S-adenosyl-L-methionine biosynthesis in Candidatus Accumulibacter cognatus

Class: Amino-acid biosynthesis. Proteins placed by automatic annotation (unreviewed entries).

Sub-pathway: S-adenosyl-L-methionine from L-methionine
Step 1 of 1: methionine adenosyltransferase (EC 2.5.1.6). Genes: metK (AW06_000648, A0A080MAG0)
  L-methionine + ATP + H2O = S-adenosyl-L-methionine + phosphate + diphosphate [RHEA:21080]
